# snap_masked-scaffold8292-abinit-gene-0.21 targets

Organism: Eragrostis tef
Source: PlantRegMap
Method: promoter scan with the factor's binding motif, no further support

Genes with the motif in their promoter (587):
augustus_masked-scaffold105-abinit-gene-5.18, augustus_masked-scaffold1064-abinit-gene-1.8, augustus_masked-scaffold10879-abinit-gene-0.3, augustus_masked-scaffold1135-abinit-gene-0.7, augustus_masked-scaffold1404-abinit-gene-1.4, augustus_masked-scaffold1456-abinit-gene-1.6, augustus_masked-scaffold1810-abinit-gene-0.3, augustus_masked-scaffold21434-abinit-gene-0.0, augustus_masked-scaffold2165-abinit-gene-0.6, augustus_masked-scaffold21999-abinit-gene-0.0, augustus_masked-scaffold2244-abinit-gene-3.0, augustus_masked-scaffold2261-abinit-gene-0.1, augustus_masked-scaffold2290-abinit-gene-1.3, augustus_masked-scaffold2443-abinit-gene-4.3, augustus_masked-scaffold2492-abinit-gene-0.6, augustus_masked-scaffold2567-abinit-gene-0.1, augustus_masked-scaffold2715-abinit-gene-0.3, augustus_masked-scaffold2715-abinit-gene-0.6, augustus_masked-scaffold3171-abinit-gene-0.5, augustus_masked-scaffold319-abinit-gene-1.0, augustus_masked-scaffold3420-abinit-gene-0.11, augustus_masked-scaffold3463-abinit-gene-0.1, augustus_masked-scaffold3548-abinit-gene-3.6, augustus_masked-scaffold3701-abinit-gene-0.6, augustus_masked-scaffold3858-abinit-gene-0.6,
augustus_masked-scaffold3961-abinit-gene-0.2, augustus_masked-scaffold416-abinit-gene-2.11, augustus_masked-scaffold430-abinit-gene-0.4, augustus_masked-scaffold430-abinit-gene-0.5, augustus_masked-scaffold46-abinit-gene-0.11, augustus_masked-scaffold462-abinit-gene-3.4, augustus_masked-scaffold4766-abinit-gene-0.7, augustus_masked-scaffold51-abinit-gene-0.13, augustus_masked-scaffold5121-abinit-gene-0.0, augustus_masked-scaffold5159-abinit-gene-0.3, augustus_masked-scaffold5252-abinit-gene-1.1, augustus_masked-scaffold5985-abinit-gene-0.7, augustus_masked-scaffold624-abinit-gene-0.4, augustus_masked-scaffold632-abinit-gene-0.9, augustus_masked-scaffold6417-abinit-gene-0.2, augustus_masked-scaffold7362-abinit-gene-0.4, augustus_masked-scaffold773-abinit-gene-0.8, augustus_masked-scaffold7933-abinit-gene-0.1, augustus_masked-scaffold8096-abinit-gene-0.4, augustus_masked-scaffold816-abinit-gene-1.4, augustus_masked-scaffold8193-abinit-gene-0.1, augustus_masked-scaffold8542-abinit-gene-0.2, augustus_masked-scaffold8800-abinit-gene-0.2, augustus_masked-scaffold8848-abinit-gene-0.2, augustus_masked-scaffold9300-abinit-gene-0.2,
augustus_masked-scaffold9300-abinit-gene-0.3, maker-scaffold100-snap-gene-1.57, maker-scaffold1012-snap-gene-1.16, maker-scaffold1015-snap-gene-0.13, maker-scaffold10220-augustus-gene-0.22, maker-scaffold10264-augustus-gene-0.22, maker-scaffold1027-augustus-gene-0.20, maker-scaffold1028-augustus-gene-2.36, maker-scaffold1034-snap-gene-1.28, maker-scaffold10432-snap-gene-0.22, maker-scaffold1044-augustus-gene-1.42, maker-scaffold10471-snap-gene-0.27, maker-scaffold1050-snap-gene-0.52, maker-scaffold10508-augustus-gene-0.19, maker-scaffold1052-augustus-gene-1.41, maker-scaffold1057-snap-gene-3.16, maker-scaffold10575-augustus-gene-0.6, maker-scaffold10579-snap-gene-0.27, maker-scaffold10598-augustus-gene-0.33, maker-scaffold10611-augustus-gene-0.30, maker-scaffold10611-snap-gene-0.41, maker-scaffold1062-snap-gene-1.35, maker-scaffold10697-snap-gene-0.9, maker-scaffold1075-snap-gene-1.22, maker-scaffold10768-snap-gene-0.18,
maker-scaffold1092-snap-gene-1.41, maker-scaffold1093-augustus-gene-0.36, maker-scaffold1093-snap-gene-0.50, maker-scaffold10960-snap-gene-0.45, maker-scaffold1135-augustus-gene-0.40, maker-scaffold1155-snap-gene-2.12, maker-scaffold11676-snap-gene-0.30, maker-scaffold11803-augustus-gene-0.17, maker-scaffold11836-snap-gene-0.53, maker-scaffold119-snap-gene-0.18, maker-scaffold12020-augustus-gene-0.5, maker-scaffold1256-snap-gene-1.50, maker-scaffold1257-snap-gene-0.45, maker-scaffold1272-augustus-gene-1.39, maker-scaffold1279-snap-gene-0.24, maker-scaffold128-snap-gene-0.43, maker-scaffold1280-snap-gene-0.40, maker-scaffold1281-augustus-gene-0.30, maker-scaffold1281-augustus-gene-0.31, maker-scaffold1281-snap-gene-1.61, maker-scaffold1293-snap-gene-0.45, maker-scaffold1297-augustus-gene-0.43, maker-scaffold12999-augustus-gene-0.21, maker-scaffold1300-augustus-gene-2.42, maker-scaffold1302-augustus-gene-2.38,
maker-scaffold1304-augustus-gene-0.33, maker-scaffold1316-snap-gene-1.47, maker-scaffold1322-snap-gene-0.46, maker-scaffold13385-snap-gene-0.14, maker-scaffold1346-snap-gene-3.52, maker-scaffold1374-snap-gene-0.18, maker-scaffold1375-snap-gene-0.18, maker-scaffold1383-augustus-gene-0.26, maker-scaffold1402-snap-gene-0.45, maker-scaffold1407-snap-gene-1.41, maker-scaffold1418-snap-gene-0.44, maker-scaffold1418-snap-gene-0.48, maker-scaffold14321-augustus-gene-0.2, maker-scaffold14322-snap-gene-0.6, maker-scaffold1433-snap-gene-2.43, maker-scaffold1456-augustus-gene-2.32, maker-scaffold1476-augustus-gene-2.13, maker-scaffold14863-snap-gene-0.30, maker-scaffold1490-augustus-gene-0.34, maker-scaffold1490-augustus-gene-2.38, maker-scaffold15-snap-gene-0.47, maker-scaffold1515-augustus-gene-0.28, maker-scaffold15428-snap-gene-0.12, maker-scaffold1605-snap-gene-1.53, maker-scaffold1618-snap-gene-0.25,
maker-scaffold1621-snap-gene-1.42, maker-scaffold1622-augustus-gene-0.33, maker-scaffold1630-snap-gene-1.27, maker-scaffold16330-snap-gene-0.1, maker-scaffold1636-augustus-gene-0.31, maker-scaffold1636-augustus-gene-2.33, maker-scaffold1642-augustus-gene-1.17, maker-scaffold16494-snap-gene-0.16, maker-scaffold1668-snap-gene-0.44, maker-scaffold1668-snap-gene-0.52, maker-scaffold1673-snap-gene-0.56, maker-scaffold16929-augustus-gene-0.12, maker-scaffold1728-augustus-gene-0.39, maker-scaffold17330-augustus-gene-0.11, maker-scaffold17415-augustus-gene-0.20, maker-scaffold1751-snap-gene-0.31, maker-scaffold1756-augustus-gene-0.44, maker-scaffold1757-augustus-gene-2.55, maker-scaffold1762-augustus-gene-0.29, maker-scaffold1767-augustus-gene-1.30, maker-scaffold1769-snap-gene-0.29, maker-scaffold1783-augustus-gene-0.19, maker-scaffold179-snap-gene-0.21, maker-scaffold179-snap-gene-0.22, maker-scaffold1800-augustus-gene-0.23,
maker-scaffold1808-augustus-gene-1.25, maker-scaffold1810-augustus-gene-0.17, maker-scaffold1825-snap-gene-0.30, maker-scaffold183-snap-gene-0.44, maker-scaffold18403-augustus-gene-0.20, maker-scaffold186-augustus-gene-0.30, maker-scaffold18839-augustus-gene-0.10, maker-scaffold18841-augustus-gene-0.4, maker-scaffold1892-augustus-gene-1.27, maker-scaffold1894-augustus-gene-0.37, maker-scaffold1896-augustus-gene-0.29, maker-scaffold1899-augustus-gene-0.42, maker-scaffold190-augustus-gene-2.32, maker-scaffold1919-snap-gene-1.24, maker-scaffold1942-snap-gene-0.30, maker-scaffold19448-snap-gene-0.3, maker-scaffold1949-augustus-gene-1.17, maker-scaffold1963-augustus-gene-0.14, maker-scaffold1993-augustus-gene-0.32, maker-scaffold1994-augustus-gene-1.38, maker-scaffold20-snap-gene-0.31, maker-scaffold2006-augustus-gene-0.21, maker-scaffold2011-augustus-gene-0.27, maker-scaffold202-snap-gene-2.41, maker-scaffold2037-augustus-gene-3.24,
maker-scaffold2046-augustus-gene-1.48, maker-scaffold2067-augustus-gene-0.30, maker-scaffold2085-augustus-gene-1.36, maker-scaffold2085-snap-gene-1.44, maker-scaffold2093-augustus-gene-0.24, maker-scaffold2094-augustus-gene-0.11, maker-scaffold2099-augustus-gene-0.22, maker-scaffold2112-augustus-gene-0.33, maker-scaffold213-augustus-gene-0.21, maker-scaffold2130-augustus-gene-2.26, maker-scaffold21467-snap-gene-0.3, maker-scaffold2205-snap-gene-0.44, maker-scaffold2208-snap-gene-0.5, maker-scaffold2227-augustus-gene-0.34, maker-scaffold2242-augustus-gene-0.27, maker-scaffold2244-augustus-gene-0.48, maker-scaffold2252-augustus-gene-0.48, maker-scaffold2278-snap-gene-0.30, maker-scaffold2278-snap-gene-0.32, maker-scaffold2312-snap-gene-1.57, maker-scaffold2349-snap-gene-0.27, maker-scaffold2360-snap-gene-0.57, maker-scaffold2383-snap-gene-2.19, maker-scaffold2389-snap-gene-0.32, maker-scaffold2422-augustus-gene-1.41,
maker-scaffold2440-snap-gene-0.7, maker-scaffold2443-augustus-gene-1.33, maker-scaffold2525-snap-gene-0.41, maker-scaffold2528-augustus-gene-1.38, maker-scaffold2535-snap-gene-0.7, maker-scaffold2536-augustus-gene-0.41, maker-scaffold2561-snap-gene-0.35, maker-scaffold2578-augustus-gene-0.31, maker-scaffold2637-augustus-gene-0.12, maker-scaffold2638-snap-gene-2.32, maker-scaffold2662-augustus-gene-1.34, maker-scaffold2662-snap-gene-0.36, maker-scaffold2688-snap-gene-0.54, maker-scaffold269-augustus-gene-1.31, maker-scaffold27-snap-gene-0.32, maker-scaffold2706-augustus-gene-0.32, maker-scaffold2745-snap-gene-0.27, maker-scaffold2755-augustus-gene-0.18, maker-scaffold2762-augustus-gene-0.33, maker-scaffold2776-augustus-gene-0.31, maker-scaffold2814-snap-gene-1.36, maker-scaffold2823-snap-gene-0.4, maker-scaffold2868-snap-gene-1.62, maker-scaffold2871-augustus-gene-3.27, maker-scaffold2908-augustus-gene-0.14,
maker-scaffold2910-snap-gene-1.55, maker-scaffold2910-snap-gene-2.42, maker-scaffold2913-augustus-gene-5.14, maker-scaffold2922-augustus-gene-0.42, maker-scaffold296-augustus-gene-1.42, maker-scaffold296-augustus-gene-1.43, maker-scaffold301-snap-gene-0.29, maker-scaffold3010-augustus-gene-1.28, maker-scaffold3035-snap-gene-0.20, maker-scaffold304-augustus-gene-1.35, maker-scaffold305-augustus-gene-0.24, maker-scaffold306-augustus-gene-1.45, maker-scaffold3078-snap-gene-0.22, maker-scaffold3102-augustus-gene-1.30, maker-scaffold3102-augustus-gene-1.34, maker-scaffold3105-augustus-gene-0.10, maker-scaffold3107-augustus-gene-0.28, maker-scaffold3108-augustus-gene-0.28, maker-scaffold3123-augustus-gene-1.31, maker-scaffold3123-snap-gene-1.35, maker-scaffold3126-snap-gene-1.15, maker-scaffold3196-snap-gene-0.46, maker-scaffold3198-augustus-gene-0.17, maker-scaffold32-snap-gene-0.33, maker-scaffold3204-snap-gene-0.35,
maker-scaffold3207-augustus-gene-0.23, maker-scaffold3211-augustus-gene-0.27, maker-scaffold3213-snap-gene-1.55, maker-scaffold322-snap-gene-0.32, maker-scaffold3230-snap-gene-0.43, maker-scaffold3266-augustus-gene-1.28, maker-scaffold3267-augustus-gene-1.24, maker-scaffold3267-augustus-gene-2.38, maker-scaffold3270-augustus-gene-0.41, maker-scaffold3270-snap-gene-0.43, maker-scaffold3286-snap-gene-0.38, maker-scaffold3334-augustus-gene-2.26, maker-scaffold3338-augustus-gene-0.22, maker-scaffold3344-snap-gene-0.43, maker-scaffold3392-augustus-gene-0.54, maker-scaffold3397-snap-gene-0.32, maker-scaffold34-augustus-gene-1.11, maker-scaffold3400-augustus-gene-1.32, maker-scaffold3400-augustus-gene-2.34, maker-scaffold3400-snap-gene-0.44, maker-scaffold3405-snap-gene-1.40, maker-scaffold3413-snap-gene-0.50, maker-scaffold3419-augustus-gene-1.22, maker-scaffold3420-snap-gene-0.44, maker-scaffold3423-snap-gene-0.46,
maker-scaffold3430-snap-gene-1.69, maker-scaffold3455-snap-gene-0.34, maker-scaffold346-augustus-gene-4.13, maker-scaffold3488-snap-gene-0.39, maker-scaffold3506-snap-gene-0.39, maker-scaffold3512-augustus-gene-0.27, maker-scaffold3519-snap-gene-1.35, maker-scaffold3522-augustus-gene-0.23, maker-scaffold3548-snap-gene-3.58, maker-scaffold3599-snap-gene-0.14, maker-scaffold3601-snap-gene-0.35, maker-scaffold3604-snap-gene-0.46, maker-scaffold3612-augustus-gene-0.16, maker-scaffold362-augustus-gene-0.28, maker-scaffold362-snap-gene-1.60, maker-scaffold3654-snap-gene-1.37, maker-scaffold3662-snap-gene-0.14, maker-scaffold3672-snap-gene-0.35, maker-scaffold3672-snap-gene-0.37, maker-scaffold3673-augustus-gene-0.17, maker-scaffold3682-augustus-gene-2.28, maker-scaffold3695-snap-gene-0.27, maker-scaffold370-snap-gene-0.27, maker-scaffold3701-snap-gene-0.50, maker-scaffold3709-augustus-gene-0.8,
maker-scaffold371-augustus-gene-0.37, maker-scaffold371-augustus-gene-1.40, maker-scaffold371-augustus-gene-1.44, maker-scaffold3724-augustus-gene-0.48, maker-scaffold3724-augustus-gene-1.29, maker-scaffold3738-snap-gene-1.9, maker-scaffold3784-snap-gene-0.46, maker-scaffold3788-augustus-gene-0.26, maker-scaffold380-augustus-gene-2.51, maker-scaffold3854-snap-gene-0.41, maker-scaffold3858-snap-gene-1.25, maker-scaffold3859-augustus-gene-0.18, maker-scaffold3859-augustus-gene-0.20, maker-scaffold390-augustus-gene-2.55, maker-scaffold3929-snap-gene-0.32, maker-scaffold3958-snap-gene-3.35, maker-scaffold3981-augustus-gene-0.2, maker-scaffold4033-snap-gene-1.20, maker-scaffold409-augustus-gene-0.37, maker-scaffold409-augustus-gene-1.42, maker-scaffold4093-snap-gene-0.19, maker-scaffold4103-augustus-gene-2.38, maker-scaffold4121-snap-gene-0.27, maker-scaffold4145-snap-gene-1.21, maker-scaffold4159-augustus-gene-1.21,
maker-scaffold4182-snap-gene-0.4, maker-scaffold4186-snap-gene-0.37, maker-scaffold4194-snap-gene-2.38, maker-scaffold4203-augustus-gene-1.35, maker-scaffold422-augustus-gene-0.9, maker-scaffold4235-augustus-gene-0.32, maker-scaffold4235-augustus-gene-1.9, maker-scaffold4297-snap-gene-0.36, maker-scaffold434-augustus-gene-0.29, maker-scaffold4342-augustus-gene-1.26, maker-scaffold4342-augustus-gene-2.15, maker-scaffold4343-augustus-gene-0.12, maker-scaffold4343-augustus-gene-0.13, maker-scaffold4359-snap-gene-1.41, maker-scaffold4367-augustus-gene-0.16, maker-scaffold438-augustus-gene-1.17, maker-scaffold4398-augustus-gene-0.16, maker-scaffold4407-augustus-gene-0.18, maker-scaffold4426-snap-gene-0.22, maker-scaffold4426-snap-gene-0.24, maker-scaffold4431-snap-gene-2.31, maker-scaffold4445-augustus-gene-0.11, maker-scaffold4476-snap-gene-0.40, maker-scaffold4493-snap-gene-0.46, maker-scaffold4500-augustus-gene-0.34,
maker-scaffold4500-snap-gene-0.40, maker-scaffold4573-snap-gene-0.29, maker-scaffold458-snap-gene-1.47, maker-scaffold4595-snap-gene-1.35, maker-scaffold4599-augustus-gene-0.40, maker-scaffold4608-snap-gene-1.48, maker-scaffold4609-augustus-gene-0.41, maker-scaffold4621-augustus-gene-0.34, maker-scaffold4662-snap-gene-1.39, maker-scaffold467-augustus-gene-1.25, maker-scaffold4676-augustus-gene-0.31, maker-scaffold468-augustus-gene-0.33, maker-scaffold473-snap-gene-1.31, maker-scaffold474-augustus-gene-0.36, maker-scaffold4770-snap-gene-0.7, maker-scaffold4798-snap-gene-1.36, maker-scaffold48-augustus-gene-2.38, maker-scaffold4832-snap-gene-0.23, maker-scaffold4860-snap-gene-0.33, maker-scaffold4866-snap-gene-0.30, maker-scaffold489-augustus-gene-1.57, maker-scaffold4897-snap-gene-0.30, maker-scaffold4911-snap-gene-0.32, maker-scaffold4919-snap-gene-0.50, maker-scaffold4935-augustus-gene-0.28,
maker-scaffold494-snap-gene-0.26, maker-scaffold4977-augustus-gene-1.25, maker-scaffold4992-augustus-gene-0.31, maker-scaffold4998-snap-gene-0.27, maker-scaffold5002-augustus-gene-0.42, maker-scaffold5029-snap-gene-0.26, maker-scaffold5029-snap-gene-0.30, maker-scaffold5041-snap-gene-1.46, maker-scaffold5041-snap-gene-1.56, maker-scaffold5056-augustus-gene-0.16, maker-scaffold5062-snap-gene-0.43, maker-scaffold5081-augustus-gene-0.33, maker-scaffold51-augustus-gene-3.46, maker-scaffold5159-augustus-gene-0.34, maker-scaffold5193-snap-gene-0.44, maker-scaffold52-augustus-gene-0.29, maker-scaffold520-augustus-gene-2.42, maker-scaffold520-augustus-gene-2.44, maker-scaffold520-snap-gene-2.57, maker-scaffold5202-snap-gene-0.57, maker-scaffold5242-snap-gene-0.29, maker-scaffold5243-augustus-gene-1.11, maker-scaffold5252-snap-gene-0.42, maker-scaffold5272-snap-gene-0.29, maker-scaffold5311-snap-gene-2.34,
maker-scaffold5326-augustus-gene-0.16, maker-scaffold5332-augustus-gene-0.27, maker-scaffold5344-snap-gene-0.14, maker-scaffold535-augustus-gene-1.20, maker-scaffold5358-augustus-gene-0.24, maker-scaffold5369-snap-gene-0.39, maker-scaffold5373-snap-gene-1.41, maker-scaffold5379-snap-gene-0.16, maker-scaffold5398-snap-gene-0.32, maker-scaffold5410-snap-gene-0.24, maker-scaffold5494-snap-gene-1.31, maker-scaffold5498-snap-gene-0.36, maker-scaffold5601-augustus-gene-0.32, maker-scaffold561-snap-gene-1.58, maker-scaffold562-augustus-gene-3.9, maker-scaffold5625-augustus-gene-0.31, maker-scaffold5643-snap-gene-0.27, maker-scaffold565-snap-gene-0.34, maker-scaffold5661-augustus-gene-0.6, maker-scaffold5667-snap-gene-0.37, maker-scaffold5668-snap-gene-0.38, maker-scaffold568-augustus-gene-0.39, maker-scaffold5700-augustus-gene-0.18, maker-scaffold5712-augustus-gene-2.33, maker-scaffold5731-augustus-gene-0.38,
maker-scaffold5803-augustus-gene-0.32, maker-scaffold585-snap-gene-1.59, maker-scaffold5854-augustus-gene-0.38, maker-scaffold5855-snap-gene-0.29, maker-scaffold5866-augustus-gene-0.32, maker-scaffold5884-augustus-gene-0.28, maker-scaffold5898-augustus-gene-0.31, maker-scaffold5907-snap-gene-0.27, maker-scaffold5913-augustus-gene-0.33, maker-scaffold5913-augustus-gene-2.35, maker-scaffold594-augustus-gene-0.18, maker-scaffold6052-augustus-gene-0.38, maker-scaffold6066-snap-gene-0.34, maker-scaffold6072-augustus-gene-0.27, maker-scaffold610-augustus-gene-1.41, maker-scaffold614-augustus-gene-0.20, maker-scaffold6229-snap-gene-0.68, maker-scaffold6245-snap-gene-1.30, maker-scaffold625-snap-gene-0.13, maker-scaffold629-snap-gene-3.30, maker-scaffold630-snap-gene-2.46, maker-scaffold6355-augustus-gene-0.5, maker-scaffold643-augustus-gene-1.38, maker-scaffold643-augustus-gene-2.37, maker-scaffold6447-snap-gene-0.30,
maker-scaffold646-augustus-gene-0.19, maker-scaffold653-snap-gene-0.38, maker-scaffold6549-augustus-gene-0.39, maker-scaffold6556-augustus-gene-0.26, maker-scaffold661-augustus-gene-2.33, maker-scaffold6624-augustus-gene-0.18, maker-scaffold6709-snap-gene-0.18, maker-scaffold6777-augustus-gene-0.40, maker-scaffold6813-augustus-gene-0.10, maker-scaffold6824-snap-gene-0.38, maker-scaffold6957-augustus-gene-0.21, maker-scaffold6973-augustus-gene-0.23, maker-scaffold698-augustus-gene-1.12, maker-scaffold6988-augustus-gene-0.35, maker-scaffold7005-snap-gene-1.16, maker-scaffold7009-augustus-gene-1.37, maker-scaffold7126-augustus-gene-0.39, maker-scaffold7129-snap-gene-0.10, maker-scaffold7192-augustus-gene-0.36, maker-scaffold7338-snap-gene-0.39, maker-scaffold741-snap-gene-0.28, maker-scaffold741-snap-gene-0.30, maker-scaffold744-snap-gene-1.19, maker-scaffold747-snap-gene-0.39, maker-scaffold7471-snap-gene-0.18,
maker-scaffold750-augustus-gene-1.36, maker-scaffold750-augustus-gene-1.38, maker-scaffold7591-snap-gene-1.53, maker-scaffold7611-augustus-gene-0.19, maker-scaffold762-augustus-gene-1.35, maker-scaffold7621-snap-gene-0.34, maker-scaffold7646-snap-gene-0.22, maker-scaffold7667-snap-gene-0.14, maker-scaffold767-augustus-gene-0.25, maker-scaffold7700-snap-gene-0.36, maker-scaffold781-augustus-gene-0.28, maker-scaffold781-augustus-gene-0.29, maker-scaffold7822-augustus-gene-1.13, maker-scaffold7822-snap-gene-1.15, maker-scaffold7855-augustus-gene-0.10, maker-scaffold7874-augustus-gene-1.27, maker-scaffold7883-augustus-gene-0.17, maker-scaffold7907-augustus-gene-0.6, maker-scaffold7933-augustus-gene-0.36, maker-scaffold8012-snap-gene-1.48, maker-scaffold802-augustus-gene-0.23, maker-scaffold8096-augustus-gene-0.38, maker-scaffold8186-snap-gene-0.52, maker-scaffold8225-augustus-gene-0.40, maker-scaffold8228-augustus-gene-0.33,
maker-scaffold8236-snap-gene-0.24, maker-scaffold8250-augustus-gene-0.17, maker-scaffold8352-snap-gene-0.38, maker-scaffold8358-snap-gene-0.23, maker-scaffold8418-augustus-gene-0.19, maker-scaffold8462-augustus-gene-0.31, maker-scaffold8490-augustus-gene-0.16, maker-scaffold8520-snap-gene-0.30, maker-scaffold8520-snap-gene-1.16, maker-scaffold8601-snap-gene-1.10, maker-scaffold867-snap-gene-0.48, maker-scaffold8724-snap-gene-0.18, maker-scaffold880-snap-gene-0.33, maker-scaffold882-augustus-gene-0.33, maker-scaffold883-snap-gene-2.52, maker-scaffold884-snap-gene-0.46, maker-scaffold8957-snap-gene-0.14, maker-scaffold8970-augustus-gene-0.13, maker-scaffold90-snap-gene-0.56, maker-scaffold9013-augustus-gene-1.32, maker-scaffold9022-snap-gene-0.3, maker-scaffold9092-snap-gene-0.59, maker-scaffold9144-augustus-gene-0.17, maker-scaffold9268-augustus-gene-0.35, maker-scaffold9319-augustus-gene-1.17,
maker-scaffold937-snap-gene-0.51, maker-scaffold9647-snap-gene-0.25, maker-scaffold9682-snap-gene-1.17, maker-scaffold973-augustus-gene-3.37, maker-scaffold9749-augustus-gene-0.8, maker-scaffold977-augustus-gene-0.31, maker-scaffold9927-augustus-gene-0.21, maker-scaffold9950-augustus-gene-0.7, snap_masked-scaffold10024-abinit-gene-0.4, snap_masked-scaffold10284-abinit-gene-0.36, snap_masked-scaffold10362-abinit-gene-0.6, snap_masked-scaffold10732-abinit-gene-0.3, snap_masked-scaffold1097-abinit-gene-0.20, snap_masked-scaffold1118-abinit-gene-2.20, snap_masked-scaffold118-abinit-gene-1.33, snap_masked-scaffold12948-abinit-gene-0.6, snap_masked-scaffold1355-abinit-gene-0.16, snap_masked-scaffold1361-abinit-gene-2.14, snap_masked-scaffold1452-abinit-gene-0.19, snap_masked-scaffold16929-abinit-gene-0.10, snap_masked-scaffold17917-abinit-gene-0.4, snap_masked-scaffold2086-abinit-gene-0.11, snap_masked-scaffold2161-abinit-gene-0.11, snap_masked-scaffold2443-abinit-gene-3.29, snap_masked-scaffold2456-abinit-gene-0.20,
snap_masked-scaffold2595-abinit-gene-0.6, snap_masked-scaffold2616-abinit-gene-2.25, snap_masked-scaffold3095-abinit-gene-1.10, snap_masked-scaffold3159-abinit-gene-0.24, snap_masked-scaffold3159-abinit-gene-2.14, snap_masked-scaffold3223-abinit-gene-2.32, snap_masked-scaffold3392-abinit-gene-0.27, snap_masked-scaffold3529-abinit-gene-0.7, snap_masked-scaffold3542-abinit-gene-0.15, snap_masked-scaffold3626-abinit-gene-0.31, snap_masked-scaffold3682-abinit-gene-1.16, snap_masked-scaffold3711-abinit-gene-0.17, snap_masked-scaffold3767-abinit-gene-2.20, snap_masked-scaffold4172-abinit-gene-1.10, snap_masked-scaffold4490-abinit-gene-0.37, snap_masked-scaffold4519-abinit-gene-1.25, snap_masked-scaffold4655-abinit-gene-1.21, snap_masked-scaffold4659-abinit-gene-0.26, snap_masked-scaffold489-abinit-gene-1.46, snap_masked-scaffold4978-abinit-gene-1.14, snap_masked-scaffold5145-abinit-gene-0.1, snap_masked-scaffold5176-abinit-gene-0.5, snap_masked-scaffold5331-abinit-gene-1.16, snap_masked-scaffold5389-abinit-gene-0.13, snap_masked-scaffold5601-abinit-gene-2.13,
snap_masked-scaffold5714-abinit-gene-1.21, snap_masked-scaffold5937-abinit-gene-0.9, snap_masked-scaffold5973-abinit-gene-1.11, snap_masked-scaffold6016-abinit-gene-0.3, snap_masked-scaffold6048-abinit-gene-0.12, snap_masked-scaffold620-abinit-gene-0.10, snap_masked-scaffold6241-abinit-gene-0.21, snap_masked-scaffold6383-abinit-gene-0.13, snap_masked-scaffold6768-abinit-gene-0.12, snap_masked-scaffold770-abinit-gene-0.20, snap_masked-scaffold9087-abinit-gene-0.29, snap_masked-scaffold9223-abinit-gene-0.16
